# Nucleotide excision repair - Agreia sp. COWG
KEGG pathway agx03420
Organism: Agreia sp. COWG (Prokaryotes > Bacteria > Actinomycetota > Agreia)
Projected from a reference pathway through KEGG orthologs, so not all of it need apply to this organism.
Class: Genetic Information Processing > Replication and repair

[Genes]
- mfd (AGREI_2120): Transcription-repair-coupling factor [K03723; EC 5.6.2.4]
- uvrA (AGREI_1541): excinuclease ABC (subunit A) [K03701]
- uvrA (AGREI_3066): UvrABC system protein [K03701]
- uvrB (AGREI_1542): excinuclease ABC (subunit B) [K03702]
- uvrC (AGREI_1540): UvrABC system protein [K03703]
